Organism: Mycobacterium lacus. Proteins placed by automatic annotation (unreviewed entries).

Sub-pathway: 2-hydroxy-3-oxobutyl phosphate from D-ribulose 5-phosphate
Step 1 of 1: 3,4-dihydroxy-2-butanone-4-phosphate synthase (EC 4.1.99.12). Genes: ribA1 (MLAC_19190, A0A1X1YXK7)
  D-ribulose 5-phosphate = (2S)-2-hydroxy-3-oxobutyl phosphate + formate + H(+) [RHEA:18457]
Step 1 of 1: 3,4-dihydroxy-2-butanone-4-phosphate synthase (EC 4.1.99.12); GTP cyclohydrolase II (EC 3.5.4.25). Genes: ribBA (MLAC_12810, A0A1X1YG05)
  D-ribulose 5-phosphate = (2S)-2-hydroxy-3-oxobutyl phosphate + formate + H(+) [RHEA:18457]
  GTP + 4 H2O = 2,5-diamino-6-hydroxy-4-(5-phosphoribosylamino)-pyrimidine + formate + 2 phosphate + 3 H(+) [RHEA:23704]

Sub-pathway: 5-amino-6-(D-ribitylamino)uracil from GTP
Step 2 of 4: diaminohydroxyphosphoribosylaminopyrimidine deaminase (EC 3.5.4.26); 5-amino-6-(5-phosphoribosylamino)uracil reductase (EC 1.1.1.193). Genes: ribG (MLAC_12770, A0A1X1YG00)
  2,5-diamino-6-hydroxy-4-(5-phosphoribosylamino)-pyrimidine + H2O + H(+) = 5-amino-6-(5-phospho-D-ribosylamino)uracil + NH4(+) [RHEA:21868]
  5-amino-6-(5-phospho-D-ribitylamino)uracil + NADP(+) = 5-amino-6-(5-phospho-D-ribosylamino)uracil + NADPH + H(+) [RHEA:17845]

Sub-pathway: riboflavin from 2-hydroxy-3-oxobutyl phosphate and 5-amino-6-(D-ribitylamino)uracil
Step 1 of 2: 6,7-dimethyl-8-ribityllumazine synthase (EC 2.5.1.78). Genes: ribH (MLAC_12820, A0A1X1YG42)
  (2S)-2-hydroxy-3-oxobutyl phosphate + 5-amino-6-(D-ribitylamino)uracil = 6,7-dimethyl-8-(1-D-ribityl)lumazine + phosphate + 2 H2O + H(+) [RHEA:26152]

Pathway: riboflavin biosynthesis (cofactor biosynthesis) in Mycobacterium lacus.
